A KEGG organism pathway
Organism: Deinococcus radiophilus (Prokaryotes > Bacteria > Deinococcota > Deinococcus)
Derived from the reference map by orthology, which does not show that the pathway is active here.

## Reactions
* Benzoyl phosphate => Benzoate. Benzoyl phosphate + H2O <=> Benzoate + Orthophosphate (R01421, EC 3.6.1.7). Catalysed by acylphosphatase: LMT64_01640.
* Phenol => 4-Hydroxybenzoate. 4-Hydroxybenzoate <=> Phenol + CO2 (R01238, EC 4.1.1.61). Catalysed by flavin prenyltransferase: LMT64_06710.
* Benzamide => Benzoate. Benzamide + H2O <=> Benzoate + Ammonia (R05590, EC 3.5.1.4). Catalysed by amidase: LMT64_04755, LMT64_04985.

The pathway described above: Aminobenzoate degradation - Deinococcus radiophilus
KEGG pathway drd00627
Class: Metabolism > Xenobiotics biodegradation and metabolism
